# Aminobenzoate degradation - Guptibacillus hwajinpoensis
KEGG pathway phj00627
Organism: Guptibacillus hwajinpoensis (Prokaryotes > Bacteria > Bacilli > Guptibacillus)
The steps and any description are KEGG's general ones. This genome's genes are matched to them by orthology.
Class: Metabolism > Xenobiotics biodegradation and metabolism

Reactions
Benzoyl phosphate => Benzoate. Benzoyl phosphate + H2O <=> Benzoate + Orthophosphate (R01421, EC 3.6.1.7). Catalysed by acylphosphatase: LC071_14215.
Benzamide => Benzoate. Benzamide + H2O <=> Benzoate + Ammonia (R05590, EC 3.5.1.4). Catalysed by amidase: LC071_02575, LC071_15700, LC071_17490.

Other genes on the map
LC071_00195: CoA transferase subunit
LC071_00200: 3-oxoacid CoA-transferase subunit
